AGORA2 Brevibacillus brevis FJAT 0809 GLX: Glycerophospholipid metabolism (part 2 of 2)
Organism: Brevibacillus brevis FJAT 0809 GLX
193 reactions and 80 genes.

97. isotetradecanoyl-phosphatidate cytidylyltransferase, EC 2.7.7.41
   CTP + proton + 1,2-diisotetradecanoyl-sn-glycerol 3-phosphate (12-methyl-tridecanoyl, iso-C14) -> CDP-1,2-diisotetradecanoylglycerol (12-methyl-tridecanoyl, iso-C14) + Diphosphate  (cytosol)
   Genes: WP_016743343.1 or MYS_RS0127205

98. isotetradecanoyl-CDPdiacylglycerolsn-glycerol-3-phosphate 3-phosphatidyltransferase, EC 2.7.8.5
   CDP-1,2-diisotetradecanoylglycerol (12-methyl-tridecanoyl, iso-C14) + Glycerol 3-phosphate -> CMP + proton + Phosphatidylglycerophosphate (12-methyltridecanoyl, iso-C14)  (cytosol)
   Genes: MYS_RS0127425 or WP_015891681.1 or MYS_RS0108930 or WP_015893596.1

99. isotetradecanoyl-Phosphatidylglycerophosphate phosphohydrolase, EC 3.1.3.27
   Water + Phosphatidylglycerophosphate (12-methyltridecanoyl, iso-C14) -> Phosphatidylglycerol (12-methyltridecanoyl, iso-C14) + hydrogenphosphate  (cytosol)
   Genes: WP_026134194.1 or WP_016742279.1

100. isotetradecanoyl-CDPdiacylglycerol-serine O-phosphatidyltransferase, EC 2.7.8.8
   CDP-1,2-diisotetradecanoylglycerol (12-methyl-tridecanoyl, iso-C14) + L-serine -> CMP + proton + Phosphatidylserine (12-methyl-tridecanoyl, iso-C14)  (cytosol)
   Genes: WP_016742861.1 or MYS_RS0124360

101. isotetradecanoyl-phosphatidylserine decarboxylase, EC 4.1.1.65
   proton + Phosphatidylserine (12-methyl-tridecanoyl, iso-C14) -> Carbon dioxide + Phosphatidylethanolamine (12-methyl-tridecanoyl, iso-C14)  (cytosol)
   Genes: MYS_RS0114710 or WP_016741205.1

102. isopentadecanoyl-glycerol-3-phosphate O-acyltransferase, EC 2.3.1.15
   Glycerol 3-phosphate + proton + fa3coa,Iso-C15:0 CoA Isopentadecanoyl-CoA -> 1-isopentadecanoyl-sn-glycerol 3-phosphate (13-methyl-tetradecanoyl, iso-C15) + Coenzyme A  (cytosol)
   Genes: MYS_RS0126735 and MYS_RS0107685

103. isopentadecanoyl-1-acylglycerol-3-phosphate O-acyltransferase, EC 2.3.1.51
   1-isopentadecanoyl-sn-glycerol 3-phosphate (13-methyl-tetradecanoyl, iso-C15) + fa3coa,Iso-C15:0 CoA Isopentadecanoyl-CoA -> Coenzyme A + proton + 1,2-diisopentadecanoyl-sn-glycerol 3-phosphate (13-methyl-tetradecanoyl, iso-C15)  (cytosol)
   Genes: MYS_RS0107650 or WP_016740006.1

104. isopentadecanoyl-phosphatidate cytidylyltransferase, EC 2.7.7.41
   CTP + proton + 1,2-diisopentadecanoyl-sn-glycerol 3-phosphate (13-methyl-tetradecanoyl, iso-C15) -> CDP-1,2-diisopentadecanoylglycerol (13-methyl-tetradecanoyl, iso-C15) + Diphosphate  (cytosol)
   Genes: MYS_RS0127205 or WP_016743343.1

105. isopentadecanoyl-CDPdiacylglycerolsn-glycerol-3-phosphate 3-phosphatidyltransferase, EC 2.7.8.5
   CDP-1,2-diisopentadecanoylglycerol (13-methyl-tetradecanoyl, iso-C15) + Glycerol 3-phosphate -> CMP + proton + Phosphatidylglycerophosphate (13-methyltetradecanoyl, iso-C15)  (cytosol)
   Genes: MYS_RS0127425 or WP_015891681.1 or MYS_RS0108930 or WP_015893596.1

106. isopentadecanoyl-Phosphatidylglycerophosphate phosphohydrolase, EC 3.1.3.27
   Water + Phosphatidylglycerophosphate (13-methyltetradecanoyl, iso-C15) -> Phosphatidylglycerol (13-methyltetradecanoyl, iso-C15) + hydrogenphosphate  (cytosol)
   Genes: WP_016742279.1 or WP_026134194.1

107. isopentadecanoyl-CDPdiacylglycerol-serine O-phosphatidyltransferase, EC 2.7.8.8
   CDP-1,2-diisopentadecanoylglycerol (13-methyl-tetradecanoyl, iso-C15) + L-serine -> CMP + proton + Phosphatidylserine (13-methyl-tetradecanoyl, iso-C15)  (cytosol)
   Genes: MYS_RS0124360 or WP_016742861.1

108. isopentadecanoyl-phosphatidylserine decarboxylase, EC 4.1.1.65
   proton + Phosphatidylserine (13-methyl-tetradecanoyl, iso-C15) -> Carbon dioxide + Phosphatidylethanolamine (13-methyl-tetradecanoyl, iso-C15)  (cytosol)
   Genes: MYS_RS0114710 or WP_016741205.1

109. isohexadecanoyl-glycerol-3-phosphate O-acyltransferase, EC 2.3.1.15
   Glycerol 3-phosphate + proton + fa6coa,Iso-C16:0 CoA Isohexadecanoyl-CoA -> 1-isohexadecanoyl-sn-glycerol 3-phosphate (14-methyl-pentadecanoyl, iso-C16) + Coenzyme A  (cytosol)
   Genes: MYS_RS0126735 and MYS_RS0107685

110. isohexadecanoyl-1-acylglycerol-3-phosphate O-acyltransferase, EC 2.3.1.51
   1-isohexadecanoyl-sn-glycerol 3-phosphate (14-methyl-pentadecanoyl, iso-C16) + fa6coa,Iso-C16:0 CoA Isohexadecanoyl-CoA -> Coenzyme A + proton + 1,2-diisohexadecanoyl-sn-glycerol 3-phosphate (14-methyl-pentadecanoyl, iso-C16)  (cytosol)
   Genes: MYS_RS0107650 or WP_016740006.1

111. isohexadecanoyl-phosphatidate cytidylyltransferase, EC 2.7.7.41
   CTP + proton + 1,2-diisohexadecanoyl-sn-glycerol 3-phosphate (14-methyl-pentadecanoyl, iso-C16) -> CDP-1,2-diisohexadecanoylglycerol (14-methyl-pentadecanoyl, iso-C16) + Diphosphate  (cytosol)
   Genes: MYS_RS0127205 or WP_016743343.1

112. isohexadecanoyl-CDPdiacylglycerolsn-glycerol-3-phosphate 3-phosphatidyltransferase, EC 2.7.8.5
   CDP-1,2-diisohexadecanoylglycerol (14-methyl-pentadecanoyl, iso-C16) + Glycerol 3-phosphate -> CMP + proton + Phosphatidylglycerophosphate (14-methylpentadecanoyl, iso-C16)  (cytosol)
   Genes: MYS_RS0127425 or MYS_RS0108930 or WP_015891681.1 or WP_015893596.1

113. isohexadecanoyl-Phosphatidylglycerophosphate phosphohydrolase, EC 3.1.3.27
   Water + Phosphatidylglycerophosphate (14-methylpentadecanoyl, iso-C16) -> Phosphatidylglycerol (14-methylpentadecanoyl, iso-C16) + hydrogenphosphate  (cytosol)
   Genes: WP_016742279.1 or WP_026134194.1

114. isohexadecanoyl-CDPdiacylglycerol-serine O-phosphatidyltransferase, EC 2.7.8.8
   CDP-1,2-diisohexadecanoylglycerol (14-methyl-pentadecanoyl, iso-C16) + L-serine -> CMP + proton + Phosphatidylserine (14-methyl-pentadecanoyl, iso-C16)  (cytosol)
   Genes: WP_016742861.1 or MYS_RS0124360

115. isohexadecanoyl-phosphatidylserine decarboxylase, EC 4.1.1.65
   proton + Phosphatidylserine (14-methyl-pentadecanoyl, iso-C16) -> Carbon dioxide + Phosphatidylethanolamine (14-methyl-pentadecanoyl, iso-C16)  (cytosol)
   Genes: MYS_RS0114710 or WP_016741205.1

116. isoheptadecanoyl-glycerol-3-phosphate O-acyltransferase, EC 2.3.1.15
   Glycerol 3-phosphate + fa11coa, Iso-C17:0 CoA Isoheptadecanoyl-CoA -> 1-isoheptadecanoyl-sn-glycerol 3-phosphate (15-methyl-hexadecanoyl, iso-C17) + Coenzyme A  (cytosol)
   Genes: MYS_RS0126735 and MYS_RS0107685

117. isoheptadecanoyl-1-acylglycerol-3-phosphate O-acyltransferase, EC 2.3.1.51
   1-isoheptadecanoyl-sn-glycerol 3-phosphate (15-methyl-hexadecanoyl, iso-C17) + fa11coa, Iso-C17:0 CoA Isoheptadecanoyl-CoA -> Coenzyme A + 1,2-diisoheptadecanoyl-sn-glycerol 3-phosphate (15-methyl-hexadecanoyl, iso-C17)  (cytosol)
   Genes: MYS_RS0107650 or WP_016740006.1

118. isoheptadecanoyl-phosphatidate cytidylyltransferase, EC 2.7.7.41
   CTP + proton + 1,2-diisoheptadecanoyl-sn-glycerol 3-phosphate (15-methyl-hexadecanoyl, iso-C17) -> CDP-1,2-diisoheptadecanoylglycerol (15-methyl-hexadecanoyl, iso-C17) + Diphosphate  (cytosol)
   Genes: WP_016743343.1 or MYS_RS0127205

119. isoheptadecanoyl-CDPdiacylglycerolsn-glycerol-3-phosphate 3-phosphatidyltransferase, EC 2.7.8.5
   CDP-1,2-diisoheptadecanoylglycerol (15-methyl-hexadecanoyl, iso-C17) + Glycerol 3-phosphate -> CMP + proton + Phosphatidylglycerophosphate (15-methyl-hexadecanoyl, iso-C17)  (cytosol)
   Genes: WP_015893596.1 or MYS_RS0127425 or MYS_RS0108930 or WP_015891681.1

120. isoheptadecanoyl-Phosphatidylglycerophosphate phosphohydrolase, EC 3.1.3.27
   Water + Phosphatidylglycerophosphate (15-methyl-hexadecanoyl, iso-C17) -> Phosphatidylglycerol (15-methyl-hexadecanoyl, iso-C17) + hydrogenphosphate  (cytosol)
   Genes: WP_016742279.1 or WP_026134194.1

121. isoheptadecanoyl-CDPdiacylglycerol-serine O-phosphatidyltransferase, EC 2.7.8.8
   CDP-1,2-diisoheptadecanoylglycerol (15-methyl-hexadecanoyl, iso-C17) + L-serine -> CMP + proton + Phosphatidylserine (15-methyl-hexadecanoyl, iso-C17)  (cytosol)
   Genes: MYS_RS0124360 or WP_016742861.1

122. isoheptadecanoyl-phosphatidylserine decarboxylase, EC 4.1.1.65
   proton + Phosphatidylserine (15-methyl-hexadecanoyl, iso-C17) -> Carbon dioxide + Phosphatidylethanolamine (15-methyl-hexadecanoyl, iso-C17)  (cytosol)
   Genes: WP_016741205.1 or MYS_RS0114710

123. glycerol-3-phosphate cytidylyltransferase, EC 2.7.7.39
   CTP + Glycerol 3-phosphate + proton -> CDPglycerol + Diphosphate  (cytosol)

124. Glycerol-3-Phosphate Dehydrogenase (NAD), EC 1.1.1.94
   Glycerol 3-phosphate + Nicotinamide adenine dinucleotide <-> Dihydroxyacetone phosphate + proton + Nicotinamide adenine dinucleotide - reduced  (cytosol)
   Genes: MYS_RS0107690 or MYS_RS0107690

125. Alkaline Phosphatase, EC 3.1.3.1
   Dihydroxyacetone phosphate + Water -> glycerone + hydrogenphosphate  (cytosol)
   Genes: MYS_RS0110675 or MYS_RS0115085 or WP_016738836.1 or MYS_RS0100855 or WP_015893295.1 or WP_016740894.1 or WP_016739043.1 or WP_016740504.1

126. Acyl-CoA:glycerone-phosphate O-acyltransferase
   Acyl coenzyme A + Dihydroxyacetone phosphate <-> 1-acylglycerone 3-phosphate(2-) + Coenzyme A + proton  (cytosol)
   Genes: MYS_RS0111365 or WP_016740639.1

127. glycerol-3-phosphate dehydrogenase (NADP), EC 1.1.1.94
   Glycerol 3-phosphate + Nicotinamide adenine dinucleotide phosphate -> Dihydroxyacetone phosphate + proton + Nicotinamide adenine dinucleotide phosphate - reduced  (cytosol)
   Genes: MYS_RS0107690 or MYS_RS0107690

128. glycerol-3-phosphate dehydrogenase (ubiquinone-8), EC 1.1.99.5
   Glycerol 3-phosphate + Ubiquinone-8 -> Dihydroxyacetone phosphate + Ubiquinol-8  (cytosol)
   Genes: WP_016740014.1 or MYS_RS0125425 or WP_016741430.1

129. glycerol-3-phosphate dehydrogenase (menaquinone-8), EC 1.1.99.5
   Glycerol 3-phosphate + Menaquinone 8 -> Dihydroxyacetone phosphate + Menaquinol 8  (cytosol)
   Genes: MYS_RS0115950

130. glycerol-3-phosphate dehydrogenase (demethylmenaquinone-8), EC 1.1.99.5
   2-Demethylmenaquinone 8 + Glycerol 3-phosphate -> 2-Demethylmenaquinol 8 + Dihydroxyacetone phosphate  (cytosol)
   Genes: MYS_RS0115950

131. glycerol 3 phosphate dehydrogenase FAD irreversible
   Flavin adenine dinucleotide oxidized + Glycerol 3-phosphate -> Dihydroxyacetone phosphate + Flavin adenine dinucleotide reduced  (cytosol)
   Genes: MYS_RS0115950 or (WP_016740014.1 or MYS_RS0125425 or WP_016741430.1)

132. Phosphatidylserine syntase (n-C14:0), EC 2.7.8.8
   CDP-1,2-ditetradecanoylglycerol + L-serine -> CMP + proton + phosphatidylserine (ditetradecanoyl, n-C14:0)  (cytosol)
   Genes: WP_016742861.1 or MYS_RS0124360

133. Phosphatidylserine decarboxylase (n-C14:0), EC 4.1.1.65
   proton + phosphatidylserine (ditetradecanoyl, n-C14:0) -> Carbon dioxide + phosphatidylethanolamine (ditetradecanoyl, n-C14:0)  (cytosol)
   Genes: WP_016741205.1 or MYS_RS0114710

134. 6-carboxyhexanoate-CoA ligase, EC 6.2.1.14
   ATP + Coenzyme A + Pimelate -> AMP + Pimeloyl-CoA + Diphosphate  (cytosol)

135. CTP:D-fructose-6-phosphate 1-phosphotransferase
   CTP + D-Fructose 6-phosphate <-> CDP + D-Fructose 1,6-bisphosphate + proton  (cytosol)
   Genes: WP_026133953.1 or MYS_RS0105920

136. diacylglycerol kinase (n-C12:0), EC 2.7.1.107
   1,2-Diacyl-sn-glycerol (didodecanoyl, n-C12:0) + ATP -> ADP + proton + 1,2-didodecanoyl-sn-glycerol 3-phosphate  (cytosol)
   Genes: WP_016742634.1 or MYS_RS0122880

137. diacylglycerol kinase (n-C14:0), EC 2.7.1.107
   1,2-Diacyl-sn-glycerol (ditetradecanoyl, n-C14:0) + ATP -> ADP + proton + 1,2-ditetradecanoyl-sn-glycerol 3-phosphate  (cytosol)
   Genes: WP_016742634.1 or MYS_RS0122880

138. diacylglycerol kinase (n-C14:1), EC 2.7.1.107
   1,2-Diacyl-sn-glycerol (ditetradec-7-enoyl, n-C14:1) + ATP -> ADP + proton + 1,2-ditetradec-7-enoyl-sn-glycerol 3-phosphate  (cytosol)
   Genes: WP_016742634.1 or MYS_RS0122880

139. diacylglycerol kinase (n-C16:0), EC 2.7.1.107
   1,2-Diacyl-sn-glycerol (dihexadecanoyl, n-C16:0) + ATP -> ADP + proton + 1,2-dihexadecanoyl-sn-glycerol 3-phosphate  (cytosol)
   Genes: MYS_RS0122880 or WP_016742634.1

140. diacylglycerol kinase (n-C16:1), EC 2.7.1.107
   1,2-Diacyl-sn-glycerol (dihexadec-9-enoyl, n-C16:1) + ATP -> ADP + proton + 1,2-dihexadec-9-enoyl-sn-glycerol 3-phosphate  (cytosol)
   Genes: WP_016742634.1 or MYS_RS0122880

141. diacylglycerol kinase (n-C18:0), EC 2.7.1.107
   1,2-Diacyl-sn-glycerol (dioctadecanoyl, n-C18:0) + ATP -> ADP + proton + 1,2-dioctadecanoyl-sn-glycerol 3-phosphate  (cytosol)
   Genes: MYS_RS0122880 or WP_016742634.1

142. diacylglycerol kinase (n-C18:1), EC 2.7.1.107
   1,2-Diacyl-sn-glycerol (dioctadec-11-enoyl, n-C18:1) + ATP -> ADP + proton + 1,2-dioctadec-11-enoyl-sn-glycerol 3-phosphate  (cytosol)
   Genes: MYS_RS0122880 or WP_016742634.1

143. Ethanolamine-Phosphate Cytidylyltransferase, EC 2.7.7.14
   (2-Aminoethyl)phosphonate + CTP + proton -> CMP-2-aminoethylphosphonate + Diphosphate  (cytosol)
   Genes: MYS_RS0122520 or MYS_RS0117125

144. Glycerophosphodiester Phosphodiesterase (Glycerophosphocholine), EC 3.1.4.2, 3.1.4.46
   sn-Glycero-3-phosphocholine + Water -> Choline + Glycerol 3-phosphate + proton  (cytosol)
   Genes: WP_016741931.1 or WP_016743592.1 or MYS_RS0126850 or MYS_RS0105725 or MYS_RS0104830 or MYS_RS0123225 or MYS_RS0128630 or WP_016742695.1 or WP_016739690.1 or MYS_RS0118715

145. Choline dehydrogenase (NADP)
   Choline + Nicotinamide adenine dinucleotide phosphate <-> betaine aldehyde + proton + Nicotinamide adenine dinucleotide phosphate - reduced  (cytosol)
   Genes: MYS_RS0120100 or WP_016743558.1 or WP_026134182.1 or MYS_RS0120095 or WP_016742166.1 or MYS_RS0109505

146. Phosphatidylcholine:Sterol O-Acyltransferase, EC 2.3.1.43
   cholesterol + Phosphatidylcholine -> lysophosphatidylcholine + cholesterol ester  (cytosol)
   Genes: MYS_RS0108750 or WP_016740184.1

147. Lysolecithin 2,3-acylmutase
   2-Acyl-Sn-Glycero-3-Phosphocholine <-> lysophosphatidylcholine  (cytosol)
   Genes: WP_012684019.1 or MYS_RS0123145 or MYS_RS0112105

148. anteisoheptadecanoyl-Diacylglycerol kinase, EC 2.7.1.107
   1,2-Dianteisoheptadecanoyl-sn-glycerol + ATP -> ADP + proton + 1,2-dianteisoheptadecanoyl-sn-glycerol 3-phosphate (14-methyl-hexadecanoyl, anteiso-C17)  (cytosol)
   Genes: WP_016742634.1 or MYS_RS0122880

149. anteisopentadecanoyl-Diacylglycerol kinase, EC 2.7.1.107
   1,2-Dianteisopentadecanoyl-sn-glycerol + ATP -> ADP + proton + 1,2-dianteisopentadecanoyl-sn-glycerol 3-phosphate (12-methyl-tetradecanoyl, anteiso-C15)  (cytosol)
   Genes: MYS_RS0122880 or WP_016742634.1

150. isoheptadecanoyl-Diacylglycerol kinase, EC 2.7.1.107
   1,2-Diisoheptadecanoyl-sn-glycerol + ATP -> ADP + proton + 1,2-diisoheptadecanoyl-sn-glycerol 3-phosphate (15-methyl-hexadecanoyl, iso-C17)  (cytosol)
   Genes: WP_016742634.1 or MYS_RS0122880

151. isohexadecanoyl-Diacylglycerol kinase, EC 2.7.1.107
   1,2-Diisohexadecanoyl-sn-glycerol + ATP -> ADP + proton + 1,2-diisohexadecanoyl-sn-glycerol 3-phosphate (14-methyl-pentadecanoyl, iso-C16)  (cytosol)
   Genes: WP_016742634.1 or MYS_RS0122880

152. isopentadecanoyl-Diacylglycerol kinase, EC 2.7.1.107
   1,2-Diisopentadecanoyl-sn-glycerol + ATP -> ADP + proton + 1,2-diisopentadecanoyl-sn-glycerol 3-phosphate (13-methyl-tetradecanoyl, iso-C15)  (cytosol)
   Genes: MYS_RS0122880 or WP_016742634.1

153. isotetradecanoyl-Diacylglycerol kinase, EC 2.7.1.107
   1,2-Diisotetradecanoyl-sn-glycerol + ATP -> ADP + proton + 1,2-diisotetradecanoyl-sn-glycerol 3-phosphate (12-methyl-tridecanoyl, iso-C14)  (cytosol)
   Genes: WP_016742634.1 or MYS_RS0122880

154. Lysophospholipase L1 (2-acylglycerophosphoethanolamine, n-C12:0), EC 3.1.1.5
   1-Acyl-sn-glycero-3-phosphoethanolamine (n-C12:0) + Water -> laurate + sn-Glycero-3-phosphoethanolamine + proton  (cytosol)
   Genes: WP_016742440.1 or MYS_RS0111555 or WP_016741894.1

155. Glycerophosphodiester phosphodiesterase (Glycerophosphoethanolamine), EC 3.1.4.46
   sn-Glycero-3-phosphoethanolamine + Water -> Ethanolamine + Glycerol 3-phosphate + proton  (cytosol)
   Genes: MYS_RS0118715 or MYS_RS0104830 or MYS_RS0123225 or WP_016742695.1 or MYS_RS0128630 or WP_016739690.1 or MYS_RS0105725 or WP_016743592.1 or WP_016741931.1 or MYS_RS0126850

156. Lysophospholipase L1 (2-acylglycerophosphoethanolamine, n-C14:0), EC 3.1.1.5
   1-Acyl-sn-glycero-3-phosphoethanolamine (n-C14:0) + Water -> sn-Glycero-3-phosphoethanolamine + proton + tetradecanoate (n-C14:0)  (cytosol)
   Genes: WP_016741894.1 or MYS_RS0111555 or WP_016742440.1

157. Lysophospholipase L1 (2-acylglycerophosphoethanolamine, n-C14:1), EC 3.1.1.5
   1-Acyl-sn-glycero-3-phosphoethanolamine (n-C14:1) + Water -> sn-Glycero-3-phosphoethanolamine + proton + tetradecenoate (n-C14:1)  (cytosol)
   Genes: WP_016741894.1 or MYS_RS0111555 or WP_016742440.1

158. Lysophospholipase L1 (2-acylglycerophosphoethanolamine, n-C16:0), EC 3.1.1.5
   1-Acyl-sn-glycero-3-phosphoethanolamine (n-C16:0) + Water -> sn-Glycero-3-phosphoethanolamine + proton + Hexadecanoate (n-C16:0)  (cytosol)
   Genes: WP_016742440.1 or MYS_RS0111555 or WP_016741894.1

159. Lysophospholipase L1 (2-acylglycerophosphoethanolamine, n-C16:1), EC 3.1.1.5
   1-Acyl-sn-glycero-3-phosphoethanolamine (n-C16:1) + Water -> sn-Glycero-3-phosphoethanolamine + proton + Hexadecenoate (n-C16:1)  (cytosol)
   Genes: WP_016742440.1 or WP_016741894.1 or MYS_RS0111555

160. Lysophospholipase L1 (2-acylglycerophosphoethanolamine, n-C18:0), EC 3.1.1.5
   1-Acyl-sn-glycero-3-phosphoethanolamine (n-C18:0) + Water -> sn-Glycero-3-phosphoethanolamine + proton + octadecanoate (n-C18:0)  (cytosol)
   Genes: WP_016742440.1 or WP_016741894.1 or MYS_RS0111555

161. Lysophospholipase L1 (2-acylglycerophosphoethanolamine, n-C18:1), EC 3.1.1.5
   1-Acyl-sn-glycero-3-phosphoethanolamine (n-C18:1) + Water -> sn-Glycero-3-phosphoethanolamine + proton + octadecenoate (n-C18:1)  (cytosol)
   Genes: WP_016742440.1 or WP_016741894.1 or MYS_RS0111555

162. Lysophospholipase L1 (2-acylglycerophosphoglycerol, n-C12:0), EC 3.1.1.5
   1-Acyl-sn-glycero-3-phosphoglycerol (n-C12:0) + Water -> laurate + Glycerophosphoglycerol + proton  (cytosol)
   Genes: WP_016741894.1 or MYS_RS0111555 or WP_016742440.1

163. Glycerophosphodiester phosphodiesterase (Glycerophosphoglycerol), EC 3.1.4.46
   Glycerophosphoglycerol + Water -> Glycerol 3-phosphate + Glycerol + proton  (cytosol)
   Genes: MYS_RS0118715 or MYS_RS0123225 or MYS_RS0104830 or WP_016739690.1 or MYS_RS0128630 or WP_016742695.1 or MYS_RS0105725 or WP_016743592.1 or MYS_RS0126850 or WP_016741931.1

164. Lysophospholipase L1 (2-acylglycerophosphoglycerol, n-C14:0), EC 3.1.1.5
   1-Acyl-sn-glycero-3-phosphoglycerol (n-C14:0) + Water -> Glycerophosphoglycerol + proton + tetradecanoate (n-C14:0)  (cytosol)
   Genes: WP_016742440.1 or MYS_RS0111555 or WP_016741894.1

165. Lysophospholipase L1 (2-acylglycerophosphoglycerol, n-C14:1), EC 3.1.1.5
   1-Acyl-sn-glycero-3-phosphoglycerol (n-C14:1) + Water -> Glycerophosphoglycerol + proton + tetradecenoate (n-C14:1)  (cytosol)
   Genes: WP_016741894.1 or MYS_RS0111555 or WP_016742440.1

166. Lysophospholipase L1 (2-acylglycerophosphoglycerol, n-C16:0), EC 3.1.1.5
   1-Acyl-sn-glycero-3-phosphoglycerol (n-C16:0) + Water -> Glycerophosphoglycerol + proton + Hexadecanoate (n-C16:0)  (cytosol)
   Genes: MYS_RS0111555 or WP_016741894.1 or WP_016742440.1

167. Lysophospholipase L1 (2-acylglycerophosphoglycerol, n-C16:1), EC 3.1.1.5
   1-Acyl-sn-glycero-3-phosphoglycerol (n-C16:1) + Water -> Glycerophosphoglycerol + proton + Hexadecenoate (n-C16:1)  (cytosol)
   Genes: WP_016742440.1 or MYS_RS0111555 or WP_016741894.1

168. Lysophospholipase L1 (2-acylglycerophosphoglycerol, n-C18:0), EC 3.1.1.5
   1-Acyl-sn-glycero-3-phosphoglycerol (n-C18:0) + Water -> Glycerophosphoglycerol + proton + octadecanoate (n-C18:0)  (cytosol)
   Genes: MYS_RS0111555 or WP_016741894.1 or WP_016742440.1

169. Lysophospholipase L1 (2-acylglycerophosphoglycerol, n-C18:1), EC 3.1.1.5
   1-Acyl-sn-glycero-3-phosphoglycerol (n-C18:1) + Water -> Glycerophosphoglycerol + proton + octadecenoate (n-C18:1)  (cytosol)
   Genes: WP_016741894.1 or MYS_RS0111555 or WP_016742440.1

170. Lysophospholipase L2 (2-acylglycerophosphotidate, n-C12:0), EC 3.1.1.5
   2-dodecanoyl-sn-glycerol 3-phosphate + Water -> laurate + Glycerol 3-phosphate + 2 proton  (cytosol)
   Genes: WP_016742440.1 or WP_016741894.1 or MYS_RS0111555

171. Lysophospholipase L2 (2-acylglycerophosphotidate, n-C14:0), EC 3.1.1.5
   2-tetradecanoyl-sn-glycerol 3-phosphate + Water -> Glycerol 3-phosphate + 2 proton + tetradecanoate (n-C14:0)  (cytosol)
   Genes: WP_016742440.1 or MYS_RS0111555 or WP_016741894.1

172. Lysophospholipase L2 (2-acylglycerophosphotidate, n-C14:1), EC 3.1.1.5
   2-tetradec-7-enoyl-sn-glycerol 3-phosphate + Water -> Glycerol 3-phosphate + 2 proton + tetradecenoate (n-C14:1)  (cytosol)
   Genes: WP_016741894.1 or MYS_RS0111555 or WP_016742440.1

173. Lysophospholipase L2 (2-acylglycerophosphotidate, n-C16:0), EC 3.1.1.5
   2-hexadecanoyl-sn-glycerol 3-phosphate + Water -> Glycerol 3-phosphate + 2 proton + Hexadecanoate (n-C16:0)  (cytosol)
   Genes: WP_016741894.1 or MYS_RS0111555 or WP_016742440.1

174. Lysophospholipase L2 (2-acylglycerophosphotidate, n-C16:1), EC 3.1.1.5
   2-hexadec-9-enoyl-sn-glycerol 3-phosphate + Water -> Glycerol 3-phosphate + 2 proton + Hexadecenoate (n-C16:1)  (cytosol)
   Genes: MYS_RS0111555 or WP_016741894.1 or WP_016742440.1

175. Lysophospholipase L2 (2-acylglycerophosphotidate, n-C18:0), EC 3.1.1.5
   2-octadecanoyl-sn-glycerol 3-phosphate + Water -> Glycerol 3-phosphate + 2 proton + octadecanoate (n-C18:0)  (cytosol)
   Genes: WP_016742440.1 or WP_016741894.1 or MYS_RS0111555

176. Lysophospholipase L2 (2-acylglycerophosphotidate, n-C18:1), EC 3.1.1.5
   2-octadec-11-enoyl-sn-glycerol 3-phosphate + Water -> Glycerol 3-phosphate + 2 proton + octadecenoate (n-C18:1)  (cytosol)
   Genes: WP_016741894.1 or MYS_RS0111555 or WP_016742440.1

177. Lysophospholipase L2 (2-acylglycerophosphoethanolamine, n-C12:0), EC 3.1.1.5
   2-Acyl-sn-glycero-3-phosphoethanolamine (n-C12:0) + Water -> laurate + sn-Glycero-3-phosphoethanolamine + proton  (cytosol)
   Genes: MYS_RS0111555 or WP_016741894.1 or WP_016742440.1

178. Lysophospholipase L2 (2-acylglycerophosphoethanolamine, n-C14:0), EC 3.1.1.5
   2-Acyl-sn-glycero-3-phosphoethanolamine (n-C14:0) + Water -> sn-Glycero-3-phosphoethanolamine + proton + tetradecanoate (n-C14:0)  (cytosol)
   Genes: MYS_RS0111555 or WP_016741894.1 or WP_016742440.1

179. Lysophospholipase L2 (2-acylglycerophosphoethanolamine, n-C14:1), EC 3.1.1.5
   2-Acyl-sn-glycero-3-phosphoethanolamine (n-C14:1) + Water -> sn-Glycero-3-phosphoethanolamine + proton + tetradecenoate (n-C14:1)  (cytosol)
   Genes: WP_016741894.1 or MYS_RS0111555 or WP_016742440.1

180. Lysophospholipase L2 (2-acylglycerophosphoethanolamine, n-C16:0), EC 3.1.1.5
   2-Acyl-sn-glycero-3-phosphoethanolamine (n-C16:0) + Water -> sn-Glycero-3-phosphoethanolamine + proton + Hexadecanoate (n-C16:0)  (cytosol)
   Genes: MYS_RS0111555 or WP_016741894.1 or WP_016742440.1

181. Lysophospholipase L2 (2-acylglycerophosphoethanolamine, n-C16:1), EC 3.1.1.5
   2-Acyl-sn-glycero-3-phosphoethanolamine (n-C16:1) + Water -> sn-Glycero-3-phosphoethanolamine + proton + Hexadecenoate (n-C16:1)  (cytosol)
   Genes: WP_016742440.1 or MYS_RS0111555 or WP_016741894.1

182. Lysophospholipase L2 (2-acylglycerophosphoethanolamine, n-C18:0), EC 3.1.1.5
   2-Acyl-sn-glycero-3-phosphoethanolamine (n-C18:0) + Water -> sn-Glycero-3-phosphoethanolamine + proton + octadecanoate (n-C18:0)  (cytosol)
   Genes: WP_016742440.1 or MYS_RS0111555 or WP_016741894.1

183. Lysophospholipase L2 (2-acylglycerophosphoethanolamine, n-C18:1), EC 3.1.1.5
   2-Acyl-sn-glycero-3-phosphoethanolamine (n-C18:1) + Water -> sn-Glycero-3-phosphoethanolamine + proton + octadecenoate (n-C18:1)  (cytosol)
   Genes: WP_016742440.1 or MYS_RS0111555 or WP_016741894.1

184. Lysophospholipase L2 (2-acylglycerophosphoglycerol, n-C12:0), EC 3.1.1.5
   2-Acyl-sn-glycero-3-phosphoglycerol (n-C12:0) + Water -> laurate + Glycerophosphoglycerol + proton  (cytosol)
   Genes: WP_016741894.1 or MYS_RS0111555 or WP_016742440.1

185. Lysophospholipase L2 (2-acylglycerophosphoglycerol, n-C14:0), EC 3.1.1.5
   2-Acyl-sn-glycero-3-phosphoglycerol (n-C14:0) + Water -> Glycerophosphoglycerol + proton + tetradecanoate (n-C14:0)  (cytosol)
   Genes: WP_016742440.1 or WP_016741894.1 or MYS_RS0111555

186. Lysophospholipase L2 (2-acylglycerophosphoglycerol, n-C14:1), EC 3.1.1.5
   2-Acyl-sn-glycero-3-phosphoglycerol (n-C14:1) + Water -> Glycerophosphoglycerol + proton + tetradecenoate (n-C14:1)  (cytosol)
   Genes: WP_016741894.1 or MYS_RS0111555 or WP_016742440.1

187. Lysophospholipase L2 (2-acylglycerophosphoglycerol, n-C16:0), EC 3.1.1.5
   2-Acyl-sn-glycero-3-phosphoglycerol (n-C16:0) + Water -> Glycerophosphoglycerol + proton + Hexadecanoate (n-C16:0)  (cytosol)
   Genes: WP_016742440.1 or MYS_RS0111555 or WP_016741894.1

188. Lysophospholipase L2 (2-acylglycerophosphoglycerol, n-C16:1), EC 3.1.1.5
   2-Acyl-sn-glycero-3-phosphoglycerol (n-C16:1) + Water -> Glycerophosphoglycerol + proton + Hexadecenoate (n-C16:1)  (cytosol)
   Genes: WP_016742440.1 or WP_016741894.1 or MYS_RS0111555

189. Lysophospholipase L2 (2-acylglycerophosphoglycerol, n-C18:0), EC 3.1.1.5
   2-Acyl-sn-glycero-3-phosphoglycerol (n-C18:0) + Water -> Glycerophosphoglycerol + proton + octadecanoate (n-C18:0)  (cytosol)
   Genes: MYS_RS0111555 or WP_016741894.1 or WP_016742440.1

190. Lysophospholipase L2 (2-acylglycerophosphoglycerol, n-C18:1), EC 3.1.1.5
   2-Acyl-sn-glycero-3-phosphoglycerol (n-C18:1) + Water -> Glycerophosphoglycerol + proton + octadecenoate (n-C18:1)  (cytosol)
   Genes: MYS_RS0111555 or WP_016741894.1 or WP_016742440.1

191. CTP:N-methylethanolamine-phosphate cytidylyltransferase
   N-methylethanolaminium phosphate(1-) + CTP + proton <-> CDP-N-methylethanolamine + Diphosphate  (cytosol)
   Genes: WP_016742859.1 or MYS_RS0124345

192. Phosphoethanolamine Cytidyltransferase, EC 2.7.7.14
   CTP + O-phosphonatoethanaminium(1-) + proton -> CDP-ethanolamine(1-) + Diphosphate  (cytosol)
   Genes: MYS_RS0122520 or MYS_RS0117125

193. Alkyl Acylglycerol Phosphoethanolamine Transferase
   1-alkyl 2-acylglycerol + CDP-ethanolamine(1-) + proton -> 1-alkyl 2-acylglycerol 3-phosphoethanolamine + CMP + Water  (cytosol)
   Genes: MYS_RS0111840 or WP_016740724.1